ATP6V0D1
Organism: Homo sapiens
Modification: phosphorylation
Evidence: text mining, prediction, high-throughput screens or automatic expansion of pathway diagrams; not curated as such by hand; the effect may be indirect
Protein name: V-type proton ATPase subunit d 1

Proteins and sites reported downstream:
1. MAPT: Ser519 [Sparser; PMID 26944284]; Thr522 [Sparser; PMID 26944284]